Gut microbiome atlas model msp_0930: Pantothenate and CoA biosynthesis
Organism: unclassified Lachnospiraceae (metagenomic species pangenome msp_0930)
12 reactions.
The model file names no subsystems; reactions are grouped by the subsystem or pathway that their identifiers have in BiGG, VMH, KEGG or MetaCyc, so a group may be only a fragment of its pathway.

1. 2-Acetolactate pyruvate-lyase (carboxylating) (rxn00003), EC 2.2.1.6, 4.1.3.18
   2 Pyruvate + H+ => CO2 + ALCTT  (cytosol)

2. 2,3-Dihydroxy-3-methylbutanoate:NADP+ oxidoreductase (isomerizing) (rxn02186), EC 1.1.1.86
   NADPH + H+ + ALCTT => NADP + 2,3-Dihydroxy-isovalerate  (cytosol)

3. 2,3-Dihydroxy-3-methylbutanoate hydro-lyase (rxn00898), EC 4.2.1.9
   2,3-Dihydroxy-isovalerate => H2O + 3-Methyl-2-oxobutanoate  (cytosol)

4. (R)-Pantoate:NADP+ 2-oxidoreductase (rxn01790), EC 1.1.1.169
   NADPH + H+ + 2-Dehydropantoate => NADP + Pantoate  (cytosol)

5. ATP:pantothenate 4'-phosphotransferase (rxn02128), EC 2.7.1.33, 2.7.1.34
   ATP + Pantetheine => ADP + Phosphopantetheine  (cytosol)

6. ATP:pantetheine-4'-phosphate adenylyltransferase (rxn02175), EC 2.7.7.3
   ATP + Phosphopantetheine <=> PPi + Dephospho-CoA  (cytosol)

7. ATP:dephospho-CoA 3'-phosphotransferase (rxn00100), EC 2.7.1.24
   ATP + Dephospho-CoA => ADP + CoA  (cytosol)

8. ATP:pantothenate 4'-phosphotransferase (rxn03047), EC 2.7.1.33
   ATP + N-Pantothenoylcysteine <=> ADP + (R)-4'-Phosphopantothenoyl-L-cysteine  (cytosol)

9. N-[(R)-4'-Phosphopantothenoyl]-L-cysteine carboxy-lyase (rxn02341), EC 4.1.1.36
   H+ + (R)-4'-Phosphopantothenoyl-L-cysteine => CO2 + Phosphopantetheine  (cytosol)

10. CoA:apo-[acyl-carrier-protein] pantetheinephosphotransferase (rxn06023), EC 2.7.8.7
   CoA + apo-ACP => Adenosine 3-5-bisphosphate + ACP  (cytosol)

11. ATP:pantothenate 4'-phosphotransferase (rxn12510), EC 2.7.1.33
   ATP + PAN => ADP + 4-phosphopantothenate  (cytosol)

12. phosphopantothenate-cysteine ligase (rxn09177), EC 6.3.2.5
   CTP + L-Cysteine + 4-phosphopantothenate => PPi + CMP + (R)-4'-Phosphopantothenoyl-L-cysteine  (cytosol)